L-isoleucine degradation I

Organism: Medicago truncatula
Source: MtruncatulaCyc table of 20230103 (computationally predicted pathway/genome database)

Reaction steps:
1. L-isoleucine + 2-oxoglutarate => L-glutamate + (3S)-3-methyl-2-oxopentanoate (EC 2.6.1.42; BRANCHED-CHAINAMINOTRANSFERILEU-RXN)
   no enzyme is linked to this step in the database
2. (3S)-3-methyl-2-oxopentanoate + NAD+ + coenzyme A <=> 2-methylbutanoyl-CoA + NADH + CO2 (EC 1.2.1.25; 2KETO-3METHYLVALERATE-RXN)
   no enzyme is linked to this step in the database
3. 2-methylbutanoyl-CoA + an oxidized electron-transfer flavoprotein + H+ => (E)-2-methylcrotonoyl-CoA + a reduced electron-transfer flavoprotein (EC 1.3.8.5; 2-METHYLACYL-COA-DEHYDROGENASE-RXN)
   no enzyme is linked to this step in the database
4. (E)-2-methylcrotonoyl-CoA + H2O => (2S,3S)-3-hydroxy-2-methylbutanoyl-CoA (EC 4.2.1.17; TIGLYLCOA-HYDROXY-RXN)
   no enzyme is linked to this step in the database
5. NAD+ + (2S,3S)-3-hydroxy-2-methylbutanoyl-CoA => H+ + NADH + 2-methylacetoacetyl-CoA (EC 1.1.1.178; 1.1.1.178-RXN)
   no enzyme is linked to this step in the database
6. 2-methylacetoacetyl-CoA + coenzyme A <=> propanoyl-CoA + acetyl-CoA (EC 2.3.1.16; METHYLACETOACETYLCOATHIOL-RXN)
   no enzyme is linked to this step in the database

Identifier: ILEUDEG-PWY
Pathway class: L-isoleucine Degradation
Linked pathways: propanoyl-CoA -> propanoyl CoA degradation I
Evidence in the reference record: computational

Summary (from the reference record of this pathway):
In plants the branched-chain amino acids, leucine, isoleucine and valine, can be broken down. The end products of the catabolic pathways, acetyl-CoA, propionyl-CoA and acetoacetate, enter the TCA cycle to generate energy. The branched-chain amino acids promote their own degradations, but only during seed germination, senescence, or under sugar starvation. It suggests the degradation pathways provide alternative carbon sources for the plant during severe conditions. In addition, the branched-chain amino acids and their derived alpha-keto acids are cytotoxic. Thus the degradation pathways may be an important detoxification mechanism to prevent their build-up. Degradation of the three branched-chain amino acids shares the same enzymes for the initial steps. All the Arabidopsis enzymes for leucine degradation have been detected in mitochondria [PMID 14764908], suggesting a mitochondrial location of the pathway. A few later step enzymes for isoleucine and valine degradation were not detected in this organelle. Rather, they were found in peroxisomes. It is possible that the degradation of isoleucine and valine spans mitochondria and peroxisomes in Arabidopsis [PMID 14764908]. In some other plants including mung bean and sunflower, isolated peroxisomes can convert labeled branched-chain amino acids to propionyl- and acetyl-CoAs. It indicates peroxisomes could be the sole location of branched-chain amino acid degradation pathways in certain species [PMID 16666252, 16667190].
